Pathway: Cationic antimicrobial peptide (CAMP) resistance - Halobacillus litoralis
KEGG pathway hli01503
Organism: Halobacillus litoralis (Prokaryotes > Bacteria > Bacilli > Halobacillus)
The steps and any description are KEGG's general ones. This genome's genes are matched to them by orthology.
Class: Human Diseases > Drug resistance: antimicrobial

Cationic antimicrobial peptides (CAMPs) play an important role in host defense against microbial infection and are key components of the innate immune response. These are found among all classes of life ranging from prokaryotes to humans. In addition to the natural peptides, thousands of synthetic variants have been produced. CAMPs weaken the integrity of the bacterial inner and outer membranes and subsequently kill bacterial cells. On the other hand, bacteria have developed a number of mechanisms against CAMPs. These resistance mechanisms include decreased affinity to CAMPs by substitution of anionic cell surface constituents with cationic molecules; biosynthesis and crosslinking of cell envelope components; external trapping mechanisms that bind or neutralize the CAMPs by direct secretion of proteins, or the release of CAMPs binding molecules from the host cell surface; membrane efflux pumps; and production of peptidases.

Interactions and regulation (reference wiring, genes placed by orthology)
* HLI_14595 [acrA] binds HLI_14600 [acrB].

Genes
* cwlD (HLI_10705): N-acetylmuramoyl-L-alanine amidase CwlD [K01448; EC 3.5.1.28]
* HLI_15030: N-acetylmuramoyl-L-alanine amidase [K01448; EC 3.5.1.28]
* HLI_15110: N-acetylmuramoyl-L-alanine amidase [K01448; EC 3.5.1.28]
* HLI_15305: hypothetical protein [K01448; EC 3.5.1.28]
* HLI_20765: sporulation protein [K01448; EC 3.5.1.28]
* HLI_14595: membrane fusion protein, multidrug efflux system [K03585]
* HLI_03590: serine protease [K04771; EC 3.4.21.107]
* HLI_05760: serine protease [K04771; EC 3.4.21.107]
* HLI_14600: multidrug efflux pump [K18138]
